Thiamine biosynthesis in Kineothrix MB12-C1

Genome GCF_030863805.1 (Clostridia); 2 of 11 orthologous groups present.

- ThiI, Adenylyl- and sulfurtransferase ThiI (COG0301; EC 2.8.1.4): RBB56_RS11850 (WP_306719165.1, 393 aa)
  [ThiI sulfur-carrier protein]-S-sulfanyl-L-cysteine + a uridine in tRNA + 2 reduced [2Fe-2S]-[ferredoxin] + ATP + H(+) = [ThiI sulfur-carrier protein]-L-cysteine + a 4-thiouridine in tRNA + 2 oxidized [2Fe-2S]-[ferredoxin] + AMP + diphosphate
- ThiN, Thiamine pyrophosphokinase (COG1564; EC 2.7.6.2): RBB56_RS00950 (WP_306720512.1, 222 aa)
  thiamine + ATP = thiamine diphosphate + AMP + H(+)
Not found in this genome: ThiC (COG0422), ThiD (COG0351), ThiS (COG2104), ThiE (COG0352), ThiG (COG2022), ThiH (COG1060), ThiL (COG0611), ThiM (COG2145), ThiR (COG1992)
